# Photosynthesis > photophosphorylation > ATP synthase complex > peripheral CF1 subcomplex > subunit delta

Organism: Solanum tuberosum
Source: MapMan bin assignment (PLAZA 5.0)

Genes assigned to this bin (1):
- LOC102591175 (ATP synthase delta chain, chloroplastic)

Identifier: 1.1.9.2.4
Parent bin: Photosynthesis > photophosphorylation > ATP synthase complex > peripheral CF1 subcomplex
